Organism: Spiribacter curvatus. Proteins placed by automatic annotation (unreviewed entries).

Sub-pathway: glycolate from 2-phosphoglycolate
Step 1 of 1: phosphoglycolate phosphatase (EC 3.1.3.18). Genes: SPICUR_01835 (U5T288)
  2-phosphoglycolate + H2O = glycolate + phosphate [RHEA:14369]

Pathway: glycolate biosynthesis (organic acid metabolism) in Spiribacter curvatus.
